Biotin biosynthesis in Aerosticca soli Dysh456

Genome GCF_003967035.1 (Gammaproteobacteria); 3 of 8 orthologous groups present.

- UbiE, Ubiquinone/menaquinone biosynthesis C-methylase UbiE/MenG (COG2226): ALSL_RS01500 (WP_126535992.1, 291 aa), ALSL_RS02050 (WP_126536188.1, 256 aa), ALSL_RS05865 (WP_126537332.1, 233 aa), ALSL_RS08820 (WP_126538397.1, 308 aa), ALSL_RS12820 (WP_126539654.1, 256 aa)
- BioF, 7-keto-8-aminopelargonate synthetase (COG0156; EC 2.3.1.47): ALSL_RS06180 (WP_126537449.1, 401 aa)
- BirA2, Biotin-protein ligase (COG0340; EC 6.3.4.15): ALSL_RS04005 (WP_231700285.1, 333 aa)
Not found in this genome: CypX (COG2124), BioW (COG1424), BioA (COG0161), BioD (COG0132), BioB (COG0502)
